One subsystem of Gut microbiome atlas model msp_0323, a genome-scale metabolic model of unclassified Clostridiales (metagenomic species pangenome msp_0323): 16 reactions.
The model file names no subsystems; reactions are grouped by the subsystem or pathway that their identifiers have in BiGG, VMH, KEGG or MetaCyc, so a group may be only a fragment of its pathway.

1. 2-Oxoglutaramate amidohydrolase, EC 3.5.1.3
   H2O + 2-Oxoglutaramate -> NH3 + 2-Oxoglutarate  (cytosol)

2. L-Glutamate:NADP+ oxidoreductase (transaminating), EC 1.4.1.13
   NADPH + 2-Oxoglutarate + L-Glutamine + H+ -> NADP + 2 L-Glutamate  (cytosol)

3. L-Glutamate:ammonia ligase (ADP-forming), EC 6.3.1.2
   ATP + NH3 + L-Glutamate -> ADP + Phosphate + L-Glutamine + H+  (cytosol)

4. L-Glutamine amidohydrolase, EC 3.5.1.2, 3.5.1.38, 6.3.5.5
   H2O + L-Glutamine -> NH3 + L-Glutamate  (cytosol)

5. L-Aspartate:2-oxoglutarate aminotransferase, EC 2.6.1.1
   2-Oxoglutarate + L-Aspartate <-> L-Glutamate + Oxaloacetate  (cytosol)

6. 4-Aminobutanoate:2-oxoglutarate aminotransferase, EC 2.6.1.19
   2-Oxoglutarate + GABA <-> L-Glutamate + 4-Oxobutanoate  (cytosol)

7. L-aspartate:L-glutamine amido-ligase (AMP-forming), EC 6.3.5.4
   H2O + ATP + L-Aspartate + L-Glutamine -> PPi + AMP + L-Glutamate + L-Asparagine  (cytosol)

8. L-Glutamine:D-fructose-6-phosphate aminotransferase (hexose, EC 2.6.1.16
   L-Glutamine + D-fructose-6-phosphate -> L-Glutamate + D-Glucosamine phosphate  (cytosol)

9. L-Glutamate:NADP+ oxidoreductase (deaminating), EC 1.4.1.3, 1.4.1.4
   NADPH + NH3 + 2-Oxoglutarate + H+ -> H2O + NADP + L-Glutamate  (cytosol)

10. 2-Oxosuccinamate amidohydrolase, EC 3.5.1.3
   H2O + 2-Oxosuccinamate -> NH3 + Oxaloacetate  (cytosol)

11. L-Aspartic acid:oxygen oxidoreductase (deaminating), EC 1.4.3.2, 1.4.3.16
   H2O + O2 + L-Aspartate -> NH3 + H2O2 + Oxaloacetate  (cytosol)

12. L-Alanine:glyoxylate aminotransferase, EC 2.6.1.44
   L-Alanine + Glyoxalate <-> Pyruvate + Glycine  (cytosol)

13. L-Aspartate:ammonia ligase (AMP-forming), EC 6.3.1.1
   ATP + NH3 + L-Aspartate -> PPi + AMP + L-Asparagine  (cytosol)

14. L-Aspartate ammonia-lyase, EC 3.5.1.38, 4.3.1.1
   L-Aspartate -> NH3 + Fumarate  (cytosol)

15. L-Citrulline:L-aspartate ligase (AMP-forming), EC 6.3.4.5
   ATP + L-Aspartate + Citrulline <-> PPi + AMP + L-Argininosuccinate  (cytosol)

16. N-(L-Argininosuccinate) arginie-lyase, EC 4.3.2.1
   L-Argininosuccinate -> L-Arginine + Fumarate  (cytosol)

Subsystem: Alanine, aspartate and glutamate metabolism